AGORA2 Bacillus infantis NRRL B 14911: Galactose metabolism
Organism: Bacillus infantis NRRL B 14911
7 reactions and 14 genes.

reaction | equation | compartment | EC | gene rule | PMID
2-dehydro-3-deoxy-6-phosphogalactonate aldolase | 2-Dehydro-3-deoxy-D-galactonate 6-phosphate ⇌ Glyceraldehyde 3-phosphate + Pyruvate | cytosol | 4.1.2.21 | g.210869.CDS.344 | -
b-galactosidase | H2O + Lactose → D-Galactose + D-glucose | cytosol | 3.2.1.23 | (g.210869.CDS.1973 or g.210869.CDS.153) or (g.210869.CDS.1973 or g.210869.CDS.153) | -
Galactokinase | ATP + D-Galactose → ADP + D-galactopyranose 1-phosphate + H+ | cytosol | 2.7.1.6 | g.210869.CDS.768 | -
Galactose-1-Phosphate Uridylyltransferase | D-galactopyranose 1-phosphate + H+ + UTP ⇌ Diphosphate + UDP-D-galactose(2-) | cytosol | 2.7.7.10, 2.7.7.64 | g.210869.CDS.460 or g.210869.CDS.4285 | -
UDPglucose 4-Epimerase | UDPglucose ⇌ UDP-D-galactose(2-) | cytosol | 5.1.3.2 | g.210869.CDS.4264 or g.210869.CDS.2098 or g.210869.CDS.4076 or g.210869.CDS.4489 or g.210869.CDS.201 | -
UDPglucose-Hexose-1-Phosphate Uridylyltransferase | D-galactopyranose 1-phosphate + UDPglucose ⇌ D-Glucose 1-phosphate + UDP-D-galactose(2-) | cytosol | 2.7.7.12 | - | -
UTP-Glucose-1-Phosphate Uridylyltransferase | D-Glucose 1-phosphate + H+ + UTP ⇌ Diphosphate + UDPglucose | cytosol | 2.7.7.9 | g.210869.CDS.2629 or g.210869.CDS.4612 or g.210869.CDS.2032 | -